L-valine biosynthesis in Paraeggerthella hongkongensis

Class: Amino-acid biosynthesis. Proteins placed by automatic annotation (unreviewed entries).

Sub-pathway: L-valine from pyruvate
Step 1 of 4: acetolactate synthase (EC 2.2.1.6). Genes: ilvB (DMP08_07280, A0A3N0B999), DMP08_07285 (A0A3N0BA50)
  2 pyruvate + H(+) = (2S)-2-acetolactate + CO2 [RHEA:25249]
Step 2 of 4: ketol-acid reductoisomerase (NADP(+)) (EC 1.1.1.86); ketol-acid reductoisomerase [NAD(P)(+)] (EC 1.1.1.383). Genes: ilvC (DMP08_07290, A0A3N0B9D2)
  (2R)-2,3-dihydroxy-3-methylbutanoate + NADP(+) = (2S)-2-acetolactate + NADPH + H(+) [RHEA:22068]
  (2R,3R)-2,3-dihydroxy-3-methylpentanoate + NADP(+) = (S)-2-ethyl-2-hydroxy-3-oxobutanoate + NADPH + H(+) [RHEA:13493]
Step 3 of 4: dihydroxy-acid dehydratase (EC 4.2.1.9). Genes: ilvD (DMP08_07275, A0A3N0B9B4)
  (2R,3R)-2,3-dihydroxy-3-methylpentanoate = (S)-3-methyl-2-oxopentanoate + H2O [RHEA:27694]
  (2R)-2,3-dihydroxy-3-methylbutanoate = 3-methyl-2-oxobutanoate + H2O [RHEA:24809]
Step 4 of 4: branched-chain-amino-acid transaminase (EC 2.6.1.42). Genes: ilvE (DMP08_00055, A0A369LIG7)
  L-valine + 2-oxoglutarate = 3-methyl-2-oxobutanoate + L-glutamate [RHEA:24813]
  L-isoleucine + 2-oxoglutarate = (S)-3-methyl-2-oxopentanoate + L-glutamate [RHEA:24801]
  L-leucine + 2-oxoglutarate = 4-methyl-2-oxopentanoate + L-glutamate [RHEA:18321]
